One subsystem of AGORA2 Propionibacterium propionicum F0230a, a genome-scale metabolic model of Propionibacterium propionicum F0230a, version 2.01: 10 reactions and 10 genes.
Reactions are grouped by the subsystem they have in other AGORA2 strains.

1. Erythrose 4-phosphate dehydrogenase, EC 1.2.1.72
   D-Erythrose 4-phosphate + H2O + NAD+ <-> 4-Phospho-D-erythronate + 2 H+ + NADH  (cytoplasm)
   Genes: 767029.3.1039.peg
   MetaNetX MNXR1822

2. Erythronate 4-phosphate (4per) dehydrogenase, EC 1.1.1.290
   4-Phospho-D-erythronate + NAD+ <-> H+ + NADH + 2-Oxo-3-hydroxy-4-phosphobutanoate  (cytoplasm)
   Genes: 767029.3.1353_4.peg or 767029.3.50_4.peg
   MetaNetX MNXR4160

3. O-Phospho-4-hydroxy-L-threonine:2-oxoglutarate aminotransferase, EC 2.6.1.52
   L-glutamate + 2-Oxo-3-hydroxy-4-phosphobutanoate <-> 2-Oxoglutarate + O-Phospho-4-hydroxy-L-threonine  (cytoplasm)
   Genes: 767029.3.724.peg
   MetaNetX MNXR32039

4. 4-Hydroxy-L-threonine synthase, EC 4.2.3.1
   H2O + O-Phospho-4-hydroxy-L-threonine -> 4-Hydroxy-L-threonine + phosphate  (cytoplasm)
   Genes: g.27741.CDS.2214
   MetaNetX MNXR239

5. Pyridoxamine Kinase, EC 2.7.1.35
   ATP + Pyridoxamine -> ADP + H+ + Pyridoxamine 5-phosphate  (cytoplasm)
   Genes: g.27741.CDS.1915 or g.27741.CDS.1726
   Rhea 25107; KEGG R02493; MetaNetX MNXR103357

6. Pyridoxamine 5-Phosphate Oxidase, EC 1.4.3.5
   H2O + O2 + Pyridoxamine 5-phosphate -> Hydrogen peroxide + Ammonium + Pyridoxal 5-phosphate  (cytoplasm)
   Genes: 767029.3.peg.968
   MetaNetX MNXR84084

7. Pyridoxal Kinase, EC 2.7.1.35
   ATP + Pyridoxal -> ADP + H+ + Pyridoxal 5-phosphate  (cytoplasm)
   Genes: 767029.3.1537_11.peg
   Rhea 10227; KEGG R00174; MetaNetX MNXR103361

8. Pyridoxine Kinase, EC 2.7.1.35
   ATP + Pyridoxine -> ADP + H+ + Pyridoxine 5-phosphate  (cytoplasm)
   Genes: g.27741.CDS.1915 or g.27741.CDS.1726
   Rhea 25111; KEGG R01909; MetaNetX MNXR103362

9. Pyridoxine 5-Phosphate Oxidase, EC 1.4.3.5
   O2 + Pyridoxine 5-phosphate -> Hydrogen peroxide + Pyridoxal 5-phosphate  (cytoplasm)
   Genes: 767029.3.968.peg
   MetaNetX MNXR4138

10. pyridoxine 5-phosphate oxidase (anaerboic, EC 1.4.3.5
   NAD+ + Pyridoxine 5-phosphate -> H+ + NADH + Pyridoxal 5-phosphate  (cytoplasm)
   Genes: 767029.3.peg.968

Genes: g.27741.CDS.2214, 767029.3.1039.peg, 767029.3.724.peg, 767029.3.968.peg, 767029.3.peg.968, 767029.3.1353_4.peg, 767029.3.50_4.peg, g.27741.CDS.1915, g.27741.CDS.1726, 767029.3.1537_11.peg

Subsystem: Vitamin B6 metabolism